Organism: Candidatus Halobonum tyrrellensis G22. Proteins placed by automatic annotation (unreviewed entries).

Sub-pathway: 2-amino-4-hydroxy-6-hydroxymethyl-7,8-dihydropteridine diphosphate from 7,8-dihydroneopterin triphosphate
Step 3 of 4: dihydroneopterin aldolase (EC 4.1.2.25). Genes: mptD (K933_04746, V4J1L5)
  7,8-dihydroneopterin = 6-hydroxymethyl-7,8-dihydropterin + glycolaldehyde [RHEA:10540]
Step 4 of 4: 2-amino-4-hydroxy-6-hydroxymethyldihydropteridine diphosphokinase (EC 2.7.6.3). Genes: mptE (K933_10058, V4HJZ6)
  6-hydroxymethyl-7,8-dihydropterin + ATP = (7,8-dihydropterin-6-yl)methyl diphosphate + AMP + H(+) [RHEA:11412]

Pathway: tetrahydrofolate biosynthesis (cofactor biosynthesis) in Candidatus Halobonum tyrrellensis G22.
